5-phospho-alpha-D-ribose 1-diphosphate biosynthesis in Comamonas flocculans

Class: Metabolic intermediate biosynthesis. Proteins placed by automatic annotation (unreviewed entries).

Sub-pathway: 5-phospho-alpha-D-ribose 1-diphosphate from D-ribose 5-phosphate (route I)
Step 1 of 1: ribose-phosphate diphosphokinase (EC 2.7.6.1). Genes: prs (FOZ74_13270, A0A5B8RYG9)
  D-ribose 5-phosphate + ATP = 5-phospho-alpha-D-ribose 1-diphosphate + AMP + H(+) [RHEA:15609]
